Organism: Thermococcus paralvinellae. Proteins placed by automatic annotation (unreviewed entries).

Other members. Genes: glyA (TES1_0408, W0I4X4)

Pathway: glycine biosynthesis (amino-acid biosynthesis) in Thermococcus paralvinellae.
